L-methionine biosynthesis via de novo pathway in Sphingomonas gilva

Class: Amino-acid biosynthesis. Proteins placed by automatic annotation (unreviewed entries).

Sub-pathway: L-homocysteine from O-succinyl-L-homoserine
Step 1 of 1. Genes: metZ (D1610_05450, A0A396S3I1)
  O-succinyl-L-homoserine + hydrogen sulfide = L-homocysteine + succinate [RHEA:27826]

Sub-pathway: L-homoserine from L-aspartate
Step 1 of 3: aspartate kinase (EC 2.7.2.4). Genes: D1610_13625 (A0A396S095)
  L-aspartate + ATP = 4-phospho-L-aspartate + ADP [RHEA:23776]
Step 2 of 3: aspartate-semialdehyde dehydrogenase (EC 1.2.1.11). Genes: asd (D1610_11220, A0A396RLP1)
  L-aspartate 4-semialdehyde + phosphate + NADP(+) = 4-phospho-L-aspartate + NADPH + H(+) [RHEA:24284]

Sub-pathway: L-methionine from L-homocysteine (MetH route)
Step 1 of 1: methionine synthase (EC 2.1.1.13). Genes: D1610_03345 (A0A396RRY9)
  (6S)-5-methyl-5,6,7,8-tetrahydrofolate + L-homocysteine = (6S)-5,6,7,8-tetrahydrofolate + L-methionine [RHEA:11172]

Sub-pathway: O-acetyl-L-homoserine from L-homoserine
Step 1 of 1: homoserine O-acetyltransferase (EC 2.3.1.31). Genes: metXA (D1610_00030, A0A396S5B5)
  L-homoserine + acetyl-CoA = O-acetyl-L-homoserine + CoA [RHEA:13701]

Not placed at a step:
Other members. Genes: D1610_02250 (A0A396RQR9)
